Organism: Galdieria sulphuraria

Inferred computationally, by protein orthology, from the curated rice pathway; names of forms and residue numbers follow that pathway's proteins.

Steps, following the curated links (steps without a link are placed after those that make their inputs):

Step 1. 18:2-16:2-MGDG->18:3-16:2-MGDG
Equation: 18:2-16:2-MGDG → 18:3-16:2-MGDG
Takes place in: cytosol
Catalysed by: Gasu_25760, omega-3 fatty acid desaturase activity (EC 1.14.99)
Leads to: step 2

Step 2. 18:3-16:2-MGDG->18:3-16:3-MGDG
Equation: 18:3-16:2-MGDG → 18:3-16:3-MGDG
Takes place in: cytosol
Catalysed by: Gasu_25760, omega-3 fatty acid desaturase activity (EC 1.14.99)

Step 3. 18:2-16:2-MGDG->18:2-16:3-MGDG
Equation: 18:2-16:2-MGDG → 18:2-16:3-MGDG
Takes place in: cytosol
Catalysed by: Gasu_25760, omega-3 fatty acid desaturase activity (EC 1.14.99)
Leads to: step 4

Step 4. 18:2-16:3-MGDG->18:3-16:3-MGDG
Equation: 18:2-16:3-MGDG → 18:3-16:3-MGDG
Takes place in: cytosol
Catalysed by: Gasu_25760, omega-3 fatty acid desaturase activity (EC 1.14.99)

Step 5. 18:2-18:2-DGDG->18:3-18:2-DGDG
Equation: 18:2-18:2-DGDG → 18:3-18:2-DGDG
Takes place in: cytosol
Catalysed by: Gasu_25760, omega-3 fatty acid desaturase activity (EC 1.14.99)
Leads to: step 6

Step 6. 18:3-18:2-DGDG->18:3-18:3-DGDG
Equation: 18:3-18:2-DGDG → 18:3-18:3-DGDG
Takes place in: cytosol
Catalysed by: Gasu_25760, omega-3 fatty acid desaturase activity (EC 1.14.99)

Step 7. 18:2-18:2-DGDG->18:2-18:3-DGDG
Equation: 18:2-18:2-DGDG → 18:2-18:3-DGDG
Takes place in: cytosol
Catalysed by: Gasu_25760, omega-3 fatty acid desaturase activity (EC 1.14.99)
Leads to: step 8

Step 8. 18:2-18:3-DGDG->18:3-18:3-DGDG
Equation: 18:2-18:3-DGDG → 18:3-18:3-DGDG
Takes place in: cytosol
Catalysed by: Gasu_25760, omega-3 fatty acid desaturase activity (EC 1.14.99)

Step 9. 18:2-18:2-MGDG->18:2-18:3-MGDG
Equation: 18:2-18:2-MGDG → 18:2-18:3-MGDG
Takes place in: cytosol
Catalysed by: Gasu_25760, omega-3 fatty acid desaturase activity (EC 1.14.99)
Leads to: step 10

Step 10. 18:2-18:3-MGDG->18:3-18:3-MGDG
Equation: 18:2-18:3-MGDG → 18:3-18:3-MGDG
Takes place in: cytosol
Catalysed by: Gasu_25760, omega-3 fatty acid desaturase activity (EC 1.14.99)

Step 11. 18:2-18:2-MGDG->18:3-18:2-MGDG
Equation: 18:2-18:2-MGDG → 18:3-18:2-MGDG
Takes place in: cytosol
Catalysed by: Gasu_25760, omega-3 fatty acid desaturase activity (EC 1.14.99)
Leads to: step 12

Step 12. 18:3-18:2-MGDG->18:3-18:3-MGDG
Equation: 18:3-18:2-MGDG → 18:3-18:3-MGDG
Takes place in: cytosol
Catalysed by: Gasu_25760, omega-3 fatty acid desaturase activity (EC 1.14.99)

Step 13. 18:2-16:0-MGDG->18:3-16:0-MGDG
Equation: 18:2-16:0-MGDG → 18:3-16:0-MGDG
Takes place in: cytosol
Catalysed by: Gasu_25760, omega-3 fatty acid desaturase activity (EC 1.14.99)

Step 14. 18:2-16:1-MGDG->18:3-16:1-MGDG
Equation: 18:2-16:1-MGDG → 18:3-16:1-MGDG
Takes place in: cytosol
Catalysed by: Gasu_25760, omega-3 fatty acid desaturase activity (EC 1.14.99)

Step 15. 18:1-16:2-MGDG->18:1-16:3-MGDG
Equation: 18:1-16:2-MGDG → 18:1-16:3-MGDG
Takes place in: cytosol
Catalysed by: Gasu_25760, omega-3 fatty acid desaturase activity (EC 1.14.99)

Step 16. 18:2-16:0-DGDG->18:3-16:0-DGDG
Equation: 18:2-16:0-DGDG → 18:3-16:0-DGDG
Takes place in: cytosol
Catalysed by: Gasu_25760, omega-3 fatty acid desaturase activity (EC 1.14.99)

Step 17. 16:0-18:2-DGDG->16:0-18:3-DGDG
Equation: 16:0-18:2-DGDG → 16:0-18:3-DGDG
Takes place in: cytosol
Catalysed by: Gasu_25760, omega-3 fatty acid desaturase activity (EC 1.14.99)

Participating genes (1): Gasu_25760

These steps make up the pathway: Glycolipid desaturation
Plant Reactome R-GSU-1119300

Parent pathway: Fatty acid and lipid metabolism